Entner-Doudoroff pathway in Vreelandella sedimenti

Class: Carbohydrate metabolism. Proteins placed by automatic annotation (unreviewed entries).

Member: phosphogluconate dehydratase (EC 4.2.1.12). Genes: edd (HZU72_16625, A0A7Z0N9D1)
  6-phospho-D-gluconate = 2-dehydro-3-deoxy-6-phospho-D-gluconate + H2O [RHEA:17277]
